Phosphoglycerate mutase 2 (PGAM2, UniProt Q32KV0)

Organism: Bos taurus
EC: 5.4.2.11; 5.4.2.4

Function:
Interconversion of 3- and 2-phosphoglycerate with 2,3-bisphosphoglycerate as the primer of the reaction. Can also catalyze the reaction of EC 5.4.2.4 (synthase), but with a reduced activity.

Reactions catalysed:
3-Phosphoglyceric acid <=> 2-Phospho-D-glyceric acid